A KEGG organism pathway
Organism: Achromobacter pestifer (Prokaryotes > Bacteria > Betaproteobacteria > Achromobacter)
Projected from a reference pathway through KEGG orthologs, so not all of it need apply to this organism.

Reactions
  UDP-glucose <=> UDP-glucuronate. UDP-glucose + H2O + 2 NAD+ <=> UDP-glucuronate + 2 NADH + 2 H+ (R00286, EC 1.1.1.22). Catalysed by UDPglucose 6-dehydrogenase: FOC84_11650.
  D-Xylulose <=> D-Xylulose 5-phosphate. ATP + D-Xylulose <=> ADP + D-Xylulose 5-phosphate (R01639, EC 2.7.1.17). Catalysed by xylulokinase: FOC84_16140.
  D-Glucose 1-phosphate => UDP-glucose. UTP + D-Glucose 1-phosphate <=> Diphosphate + UDP-glucose (R00289, EC 2.7.7.9). Catalysed by UTP--glucose-1-phosphate uridylyltransferase: galU (FOC84_07365).
  D-Fructuronate <=> D-Mannonate. D-Mannonate + NAD+ <=> D-Fructuronate + NADH + H+ (R02454, EC 1.1.1.57). Catalysed by fructuronate reductase: FOC84_18175.
  D-Mannonate <=> 2-Dehydro-3-deoxy-D-gluconate. D-Mannonate <=> 2-Dehydro-3-deoxy-D-gluconate + H2O (R05606, EC 4.2.1.8). Catalysed by mannonate dehydratase: FOC84_18170.
  3-Dehydro-L-gulonate => 3-Dehydro-L-gulonate 6-phosphate. 3-Dehydro-L-gulonate + ATP <=> 3-Dehydro-L-gulonate 6-phosphate + ADP (R07127, EC 2.7.1.53). Catalysed by L-xylulokinase: FOC84_10400.
  L-Xylulose <=> L-Xylulose 5-phosphate. ATP + L-Xylulose <=> ADP + L-Xylulose 5-phosphate (R01901, EC 2.7.1.53). Catalysed by L-xylulokinase: FOC84_10400.
  D-Xylonate <=> 2-Dehydro-3-deoxy-D-xylonate. D-Xylonate <=> 2-Dehydro-3-deoxy-D-xylonate + H2O (R02429, EC 4.2.1.82). Catalysed by xylonate dehydratase: FOC84_01680.
  2,5-Dioxopentanoate => 2-Oxoglutarate. 2,5-Dioxopentanoate + NAD+ + H2O <=> 2-Oxoglutarate + NADH + H+ (R11768, EC 1.2.1.-). Catalysed by alpha-ketoglutaric semialdehyde dehydrogenase: FOC84_11325.
  Pectate => 4-(4-Deoxy-alpha-D-gluc-4-enuronosyl)-D-galacturonate. Pectate <=> 4-(4-Deoxy-alpha-D-gluc-4-enuronosyl)-D-galacturonate + Pectate (R02361, EC 4.2.2.2). Catalysed by pectate lyase: FOC84_11590.
  D-Ribulose 5-phosphate <=> D-Xylulose 5-phosphate (R01529, EC 5.1.3.1). Catalysed by ribulose-phosphate 3-epimerase: rpe (FOC84_11095).
  D-Ribulose 1-phosphate <=> Glycerone phosphate + Glycolaldehyde (R12696, EC 4.1.2.17). Catalysed by L-fuculose-phosphate aldolase: FOC84_11940, FOC84_22285.

Other genes on the map
  FOC84_33235: aldolase [K29131; EC 1.13.12.25]

Name of this pathway: Pentose and glucuronate interconversions - Achromobacter pestifer
KEGG pathway apes00040
Class: Metabolism > Carbohydrate metabolism
